Metabolic network seed_Seed190485_4 of Xanthomonas campestris pv. campestris (strain ATCC 33913 / DSM 3586 / NCPPB 528 / LMG 568 / P 25): one group of reactions.

- RXN0-6974.c (rxn12635): glycyl-L-methionine + H2O <=> glycine + L-methionine [cytoplasm]. Genes: peg.4179 or peg.1485 or peg.256 or peg.711
- RXN0-6976.c (rxn12639): L-alanine + L-glutamine <=> L-alanyl-L-glutamine + H2O [cytoplasm]. Genes: peg.4179 or peg.1485 or peg.256 or peg.711
- RXN0-6977.c (rxn12641): L-alanine + glycine <=> L-alanylglycine + H2O [cytoplasm]. Genes: peg.4179 or peg.1485 or peg.256 or peg.711
- RXN0-6978.c (rxn12642): L-alanine + L-histidine <=> L-alanyl-L-histidine + H2O [cytoplasm]. Genes: peg.4179 or peg.1485 or peg.256 or peg.711
- RXN0-6983.c (rxn12646): glycyl-L-glutamine + H2O <=> glycine + L-glutamine [cytoplasm]. Genes: peg.4179 or peg.1485 or peg.256 or peg.711
- Gly-Cys aminopeptidase (rxn12844): glycine + L-cysteine <=> Gly-Cys + H2O [cytoplasm]. Genes: peg.4179 or peg.1485 or peg.256 or peg.711
- Gly-Try aminopeptidase (rxn12847): L-tyrosine + glycine <=> Gly-Tyr + H2O [cytoplasm]. Genes: peg.4179 or peg.1485 or peg.256 or peg.711
- Gly-Phe aminopeptidase (rxn12846): glycine + L-phenylalanine <=> Gly-Phe + H2O [cytoplasm]. Genes: peg.4179 or peg.1485 or peg.256 or peg.711
- RXN0-6975.c (rxn12633): L-alanine + L-aspartate <=> L-alanyl-L-aspartate + H2O [cytoplasm]. Genes: peg.4179 or peg.1485 or peg.256 or peg.711
- RXN0-6979.c (rxn12643): L-alanine + L-leucine <=> L-alanyl-L-leucine + H2O [cytoplasm]. Genes: peg.4179 or peg.1485 or peg.256 or peg.711
- RXN0-6987.c (rxn12637): L-aspartate + glycine <=> glycyl-L-aspartate + H2O [cytoplasm]. Genes: peg.4179 or peg.1485 or peg.256 or peg.711
- Gly-Leu aminopeptidase (rxn12845): L-leucine + glycine <=> glycyl-L-leucine + H2O [cytoplasm]. Genes: peg.4179 or peg.1485 or peg.256 or peg.711
- L-cysteinylglycine dipeptidase (rxn00650): L-cysteinylglycine + H2O <=> glycine + L-cysteine [cytoplasm]. Genes: peg.4179 or peg.1485 or peg.256 or peg.711

Group: Hydrolases: acting on peptide bonds (peptidases) (EC 3.4)
